A KEGG organism pathway
Organism: Cinclus cinclus (white-throated dipper) (Eukaryotes > Animals > Birds > Passeriformes)
Derived from the reference map by orthology, which does not show that the pathway is active here.
Only part of this genome's gene assignments is listed here.

Reactions:
(1R,2S)-Naphthalene 1,2-oxide => (1R)-Hydroxy-(2R)-glutathionyl-1,2-dihydronaphthalene. (1R,2S)-Naphthalene 1,2-oxide + Glutathione <=> (1R)-Hydroxy-(2R)-glutathionyl-1,2-dihydronaphthalene (R07002, EC 2.5.1.18). Catalysed by glutathione S-transferase: 134041657, 134042424, 134042425, 134042426, GSTO1 (134046117), MGST3 (134046693), 134050934, 134051000, 134054184; prostaglandin-H2 D-isomerase / glutathione transferase: HPGDS (134044571); glutathione S-transferase kappa 1: GSTK1 (134041125).
(1R,2S)-Naphthalene 1,2-oxide => 1,2-Dihydronaphthalene-1,2-diol. (1R,2S)-Naphthalene 1,2-oxide + H2O <=> 1,2-Dihydronaphthalene-1,2-diol (R07013, EC 3.3.2.9). Catalysed by microsomal epoxide hydrolase: 134042084, EPHX1 (134042714).
1,2-Dihydronaphthalene-1,2-diol => Naphthalene-1,2-diol. 1,2-Dihydronaphthalene-1,2-diol + NADP+ <=> Naphthalene-1,2-diol + NADPH + H+ (R07015, EC 1.3.1.20). Catalysed by dihydrodiol dehydrogenase / D-xylose 1-dehydrogenase (NADP): DHDH (134056046).
(1S,2R)-Naphthalene 1,2-oxide => (1R)-Glutathionyl-(2R)-hydroxy-1,2-dihydronaphthalene. (1S,2R)-Naphthalene 1,2-oxide + Glutathione <=> (1R)-Glutathionyl-(2R)-hydroxy-1,2-dihydronaphthalene (R07003, EC 2.5.1.18). Catalysed by glutathione S-transferase: 134041657, 134042424, 134042425, 134042426, GSTO1, MGST3, 134050934, 134051000, 134054184; prostaglandin-H2 D-isomerase / glutathione transferase: HPGDS; glutathione S-transferase kappa 1: GSTK1.
(1S,2R)-Naphthalene 1,2-oxide => (1S)-Hydroxy-(2S)-glutathionyl-1,2-dihydronaphthalene. (1S,2R)-Naphthalene 1,2-oxide + Glutathione <=> (1S)-Hydroxy-(2S)-glutathionyl-1,2-dihydronaphthalene (R07004, EC 2.5.1.18). Catalysed by glutathione S-transferase: 134041657, 134042424, 134042425, 134042426, GSTO1, MGST3, 134050934, 134051000, 134054184; prostaglandin-H2 D-isomerase / glutathione transferase: HPGDS; glutathione S-transferase kappa 1: GSTK1.
(1S,2R)-Naphthalene 1,2-oxide => 1,2-Dihydronaphthalene-1,2-diol. (1S,2R)-Naphthalene 1,2-oxide + H2O <=> 1,2-Dihydronaphthalene-1,2-diol (R07014, EC 3.3.2.9). Catalysed by microsomal epoxide hydrolase: 134042084, EPHX1.
1-Nitronaphthalene-7,8-oxide => 1-Nitro-7-hydroxy-8-glutathionyl-7,8-dihydronaphthalene. 1-Nitronaphthalene-7,8-oxide + Glutathione <=> 1-Nitro-7-hydroxy-8-glutathionyl-7,8-dihydronaphthalene (R07023, EC 2.5.1.18). Catalysed by glutathione S-transferase: 134041657, 134042424, 134042425, 134042426, GSTO1, MGST3, 134050934, 134051000, 134054184; prostaglandin-H2 D-isomerase / glutathione transferase: HPGDS; glutathione S-transferase kappa 1: GSTK1.
1-Nitronaphthalene-7,8-oxide => 1-Nitro-7-glutathionyl-8-hydroxy-7,8-dihydronaphthalene. 1-Nitronaphthalene-7,8-oxide + Glutathione <=> 1-Nitro-7-glutathionyl-8-hydroxy-7,8-dihydronaphthalene (R07024, EC 2.5.1.18). Catalysed by glutathione S-transferase: 134041657, 134042424, 134042425, 134042426, GSTO1, MGST3, 134050934, 134051000, 134054184; prostaglandin-H2 D-isomerase / glutathione transferase: HPGDS; glutathione S-transferase kappa 1: GSTK1.
1-Nitronaphthalene-5,6-oxide => 1-Nitro-5-hydroxy-6-glutathionyl-5,6-dihydronaphthalene. 1-Nitronaphthalene-5,6-oxide + Glutathione <=> 1-Nitro-5-hydroxy-6-glutathionyl-5,6-dihydronaphthalene (R07025, EC 2.5.1.18). Catalysed by glutathione S-transferase: 134041657, 134042424, 134042425, 134042426, GSTO1, MGST3, 134050934, 134051000, 134054184; prostaglandin-H2 D-isomerase / glutathione transferase: HPGDS; glutathione S-transferase kappa 1: GSTK1.
1-Nitronaphthalene-5,6-oxide => 1-Nitro-5-glutathionyl-6-hydroxy-5,6-dihydronaphthalene. 1-Nitronaphthalene-5,6-oxide + Glutathione <=> 1-Nitro-5-glutathionyl-6-hydroxy-5,6-dihydronaphthalene (R07026, EC 2.5.1.18). Catalysed by glutathione S-transferase: 134041657, 134042424, 134042425, 134042426, GSTO1, MGST3, 134050934, 134051000, 134054184; prostaglandin-H2 D-isomerase / glutathione transferase: HPGDS; glutathione S-transferase kappa 1: GSTK1.
1-Nitronaphthalene-5,6-oxide => 1-Nitro-5,6-dihydroxy-dihydronaphthalene. 1-Nitronaphthalene-5,6-oxide + H2O <=> 1-Nitro-5,6-dihydroxy-dihydronaphthalene (R07027, EC 3.3.2.9). Catalysed by microsomal epoxide hydrolase: 134042084, EPHX1.
Bromobenzene-3,4-oxide => 3,4-Dihydro-3-hydroxy-4-S-glutathionyl bromobenzene. Bromobenzene-3,4-oxide + Glutathione <=> 3,4-Dihydro-3-hydroxy-4-S-glutathionyl bromobenzene (R07069, EC 2.5.1.18). Catalysed by glutathione S-transferase: 134041657, 134042424, 134042425, 134042426, GSTO1, MGST3, 134050934, 134051000, 134054184; prostaglandin-H2 D-isomerase / glutathione transferase: HPGDS; glutathione S-transferase kappa 1: GSTK1.
Bromobenzene-3,4-oxide => Bromobenzene-3,4-dihydrodiol. Bromobenzene-3,4-oxide + H2O <=> Bromobenzene-3,4-dihydrodiol (R07071, EC 3.3.2.9). Catalysed by microsomal epoxide hydrolase: 134042084, EPHX1.
Bromobenzene-2,3-oxide => 2,3-Dihydro-2-S-glutathionyl-3-hydroxy bromobenzene. Bromobenzene-2,3-oxide + Glutathione <=> 2,3-Dihydro-2-S-glutathionyl-3-hydroxy bromobenzene (R07070, EC 2.5.1.18). Catalysed by glutathione S-transferase: 134041657, 134042424, 134042425, 134042426, GSTO1, MGST3, 134050934, 134051000, 134054184; prostaglandin-H2 D-isomerase / glutathione transferase: HPGDS; glutathione S-transferase kappa 1: GSTK1.
Bromobenzene-2,3-oxide => Bromobenzene-2,3-dihydrodiol. Bromobenzene-2,3-oxide + H2O <=> Bromobenzene-2,3-dihydrodiol (R07072, EC 3.3.2.9). Catalysed by microsomal epoxide hydrolase: 134042084, EPHX1.
Benzo[a]pyrene => Benzo[a]pyrene-4,5-oxide + Benzo[a]pyrene-9,10-oxide + Benzo[a]pyrene-7,8-oxide. Benzo[a]pyrene + NADPH + Oxygen + H+ <=> Benzo[a]pyrene-9,10-oxide + NADP+ + H2O (R07079, EC 1.14.14.1). Catalysed by cytochrome P450 family 1 subfamily B1: 134041951.
Benzo[a]pyrene-7,8-oxide => Benzo[a]pyrene-7,8-dihydrodiol. Benzo[a]pyrene-7,8-oxide + H2O <=> Benzo[a]pyrene-7,8-dihydrodiol (R07082, EC 3.3.2.9). Catalysed by microsomal epoxide hydrolase: 134042084, EPHX1.
Benzo[a]pyrene-7,8-dihydrodiol => 7,8-Dihydro-7-hydroxy-8-S-glutathionyl-benzo[a]pyrene. Benzo[a]pyrene-7,8-dihydrodiol + Glutathione <=> 7,8-Dihydro-7-hydroxy-8-S-glutathionyl-benzo[a]pyrene + H2O (R07084, EC 2.5.1.18). Catalysed by glutathione S-transferase: 134041657, 134042424, 134042425, 134042426, GSTO1, MGST3, 134050934, 134051000, 134054184; prostaglandin-H2 D-isomerase / glutathione transferase: HPGDS; glutathione S-transferase kappa 1: GSTK1.
Benzo[a]pyrene-7,8-dihydrodiol => Benzo[a]pyrene-7,8-dihydrodiol-9,10-oxide. Benzo[a]pyrene-7,8-dihydrodiol + NADPH + Oxygen + H+ <=> Benzo[a]pyrene-7,8-dihydrodiol-9,10-oxide + NADP+ + H2O (R07085, EC 1.14.14.1). Catalysed by cytochrome P450 family 1 subfamily B1: 134041951.
9-Hydroxybenzo[a]pyrene => 9-Hydroxybenzo[a]pyrene-4,5-oxide. 9-Hydroxybenzo[a]pyrene + NADPH + Oxygen + H+ <=> 9-Hydroxybenzo[a]pyrene-4,5-oxide + NADP+ + H2O (R07087, EC 1.14.14.1). Catalysed by cytochrome P450 family 1 subfamily B1: 134041951.
Benzo[a]pyrene-4,5-oxide => 4,5-Dihydro-4-hydroxy-5-S-glutathionyl-benzo[a]pyrene. Benzo[a]pyrene-4,5-oxide + Glutathione <=> 4,5-Dihydro-4-hydroxy-5-S-glutathionyl-benzo[a]pyrene (R07083, EC 2.5.1.18). Catalysed by glutathione S-transferase: 134041657, 134042424, 134042425, 134042426, GSTO1, MGST3, 134050934, 134051000, 134054184; prostaglandin-H2 D-isomerase / glutathione transferase: HPGDS; glutathione S-transferase kappa 1: GSTK1.
Benzo[a]pyrene => Benzo[a]pyrene-4,5-oxide + Benzo[a]pyrene-9,10-oxide + Benzo[a]pyrene-7,8-oxide. Benzo[a]pyrene + NADPH + Oxygen + H+ <=> Benzo[a]pyrene-7,8-oxide + NADP+ + H2O (R07080, EC 1.14.14.1). Catalysed by cytochrome P450 family 1 subfamily B1: 134041951.
Benzo[a]pyrene => Benzo[a]pyrene-4,5-oxide + Benzo[a]pyrene-9,10-oxide + Benzo[a]pyrene-7,8-oxide. Benzo[a]pyrene + NADPH + Oxygen + H+ <=> Benzo[a]pyrene-4,5-oxide + NADP+ + H2O (R07081, EC 1.14.14.1). Catalysed by cytochrome P450 family 1 subfamily B1: 134041951.
2,2-Dichloroacetaldehyde => S-(2,2-Dichloro-1-hydroxy)ethyl glutathione. 2,2-Dichloroacetaldehyde + Glutathione <=> S-(2,2-Dichloro-1-hydroxy)ethyl glutathione (R07091, EC 2.5.1.18). Catalysed by glutathione S-transferase: 134041657, 134042424, 134042425, 134042426, GSTO1, MGST3, 134050934, 134051000, 134054184; prostaglandin-H2 D-isomerase / glutathione transferase: HPGDS; glutathione S-transferase kappa 1: GSTK1.
1,1-Dichloroethylene epoxide => 2-(S-Glutathionyl)acetyl chloride. 1,1-Dichloroethylene epoxide + Glutathione <=> 2-(S-Glutathionyl)acetyl chloride + Hydrochloric acid (R07092, EC 2.5.1.18). Catalysed by glutathione S-transferase: 134041657, 134042424, 134042425, 134042426, GSTO1, MGST3, 134050934, 134051000, 134054184; prostaglandin-H2 D-isomerase / glutathione transferase: HPGDS; glutathione S-transferase kappa 1: GSTK1.
2-(S-Glutathionyl)acetyl chloride => 2-(S-Glutathionyl)acetyl glutathione. 2-(S-Glutathionyl)acetyl chloride + Glutathione <=> 2-(S-Glutathionyl)acetyl glutathione + Hydrochloric acid (R07094, EC 2.5.1.18). Catalysed by glutathione S-transferase: 134041657, 134042424, 134042425, 134042426, GSTO1, MGST3, 134050934, 134051000, 134054184; prostaglandin-H2 D-isomerase / glutathione transferase: HPGDS; glutathione S-transferase kappa 1: GSTK1.
Chloroacetyl chloride => S-(2-Chloroacetyl)glutathione. Chloroacetyl chloride + Glutathione <=> S-(2-Chloroacetyl)glutathione + Hydrochloric acid (R07093, EC 2.5.1.18). Catalysed by glutathione S-transferase: 134041657, 134042424, 134042425, 134042426, GSTO1, MGST3, 134050934, 134051000, 134054184; prostaglandin-H2 D-isomerase / glutathione transferase: HPGDS; glutathione S-transferase kappa 1: GSTK1.
Chloral hydrate => Trichloroacetate. Chloral hydrate + NAD+ <=> Trichloroacetate + NADH + H+ (R07104, EC 1.2.1.5). Catalysed by aldehyde dehydrogenase (NAD(P)+): 134044943, 134045066.
Chloral hydrate => Trichloroethanol. Chloral hydrate + NADH + H+ <=> Trichloroethanol + NAD+ + H2O (R07105, EC 1.1.1.1). Catalysed by S-(hydroxymethyl)glutathione dehydrogenase / alcohol dehydrogenase: 134044564; alcohol dehydrogenase 1/7: 134044561, 134044562, 134044563.
Trichloroethanol <=> Trichloroethanol glucuronide. Trichloroethanol + UDP-glucuronate <=> Trichloroethanol glucuronide + UDP (R07106, EC 2.4.1.17). Catalysed by glucuronosyltransferase: 134044512, 134052282, 134052283, 134052285, 134052286, 134052287, 134052288, 134052289, 134052348.
Trichloroethene => S-(1,2-Dichlorovinyl)glutathione. Trichloroethene + Glutathione <=> S-(1,2-Dichlorovinyl)glutathione + Hydrochloric acid (R07100, EC 2.5.1.18). Catalysed by glutathione S-transferase: 134041657, 134042424, 134042425, 134042426, GSTO1, MGST3, 134050934, 134051000, 134054184; prostaglandin-H2 D-isomerase / glutathione transferase: HPGDS; glutathione S-transferase kappa 1: GSTK1.
2-Bromoacetaldehyde => S-(Formylmethyl)glutathione. 2-Bromoacetaldehyde + Glutathione <=> S-(Formylmethyl)glutathione + Hydrobromic acid (R07116, EC 2.5.1.18). Catalysed by glutathione S-transferase: 134041657, 134042424, 134042425, 134042426, GSTO1, MGST3, 134050934, 134051000, 134054184; prostaglandin-H2 D-isomerase / glutathione transferase: HPGDS; glutathione S-transferase kappa 1: GSTK1.
1,2-Dibromoethane => Glutathione episulfonium ion. 1,2-Dibromoethane + Glutathione + H+ <=> Glutathione episulfonium ion + 2 Hydrobromic acid (R07113, EC 2.5.1.18). Catalysed by glutathione S-transferase: 134041657, 134042424, 134042425, 134042426, GSTO1, MGST3, 134050934, 134051000, 134054184; prostaglandin-H2 D-isomerase / glutathione transferase: HPGDS; glutathione S-transferase kappa 1: GSTK1.
Aflatoxin B1-exo-8,9-epoxide => Aflatoxin B1exo-8,9-epoxide-GSH. Aflatoxin B1-exo-8,9-epoxide + Glutathione <=> Aflatoxin B1exo-8,9-epoxide-GSH (R09409, EC 2.5.1.18). Catalysed by glutathione S-transferase: 134041657, 134042424, 134042425, 134042426, GSTO1, MGST3, 134050934, 134051000, 134054184; prostaglandin-H2 D-isomerase / glutathione transferase: HPGDS; glutathione S-transferase kappa 1: GSTK1.
Aflatoxin B1-exo-8,9-epoxide => Aflatoxin B1 diol. Aflatoxin B1-exo-8,9-epoxide + H2O <=> Aflatoxin B1 diol (R09410, EC 3.3.2.9). Catalysed by microsomal epoxide hydrolase: 134042084, EPHX1.
Aflatoxin B1 dialdehyde <=> 1,2,3,4-Tetrahydro-alpha,7-dihydroxy-beta-(hydroxymethyl)-9-methoxy-3,4-dioxocyclopenta[c][1]benzopyran-6-propanal (R09412). Catalysed by aflatoxin B1 aldehyde reductase: AKR7A2 (134052862).
1,2,3,4-Tetrahydro-alpha,7-dihydroxy-beta-(hydroxymethyl)-9-methoxy-3,4-dioxocyclopenta[c][1]benzopyran-6-propanal <=> 6-[2,3-Dihydroxy-1-(hydroxymethyl)propyl]-1,2-dihydro-7-hydroxy-9-methoxy-cyclopenta[c][1]benzopyran-3,4-dione (R09414). Catalysed by aflatoxin B1 aldehyde reductase: AKR7A2.
Aflatoxin B1 dialdehyde <=> alpha-(1,2-Dihydroxyethyl)-1,2,3,4-tetrahydro-7-hydroxy-9-methoxy-3,4-dioxocyclopenta[c][1]benzopyran-6-acetaldehyde (R09413). Catalysed by aflatoxin B1 aldehyde reductase: AKR7A2.
alpha-(1,2-Dihydroxyethyl)-1,2,3,4-tetrahydro-7-hydroxy-9-methoxy-3,4-dioxocyclopenta[c][1]benzopyran-6-acetaldehyde <=> 6-[2,3-Dihydroxy-1-(hydroxymethyl)propyl]-1,2-dihydro-7-hydroxy-9-methoxy-cyclopenta[c][1]benzopyran-3,4-dione (R09415). Catalysed by aflatoxin B1 aldehyde reductase: AKR7A2.
7,12-Dimethylbenz[a]anthracene => 1a,11b-Dihydro-4,9-dimethylbenz[a]anthra[3,4-b]oxirene. 7,12-Dimethylbenz[a]anthracene + Oxygen + NADPH + H+ <=> 1a,11b-Dihydro-4,9-dimethylbenz[a]anthra[3,4-b]oxirene + H2O + NADP+ (R09416, EC 1.14.14.1). Catalysed by cytochrome P450 family 1 subfamily B1: 134041951.
1a,11b-Dihydro-4,9-dimethylbenz[a]anthra[3,4-b]oxirene => trans-3,4-Dihydro-3,4-dihydroxy-7,12-dimethylbenz[a]anthracene. 1a,11b-Dihydro-4,9-dimethylbenz[a]anthra[3,4-b]oxirene + H2O <=> trans-3,4-Dihydro-3,4-dihydroxy-7,12-dimethylbenz[a]anthracene (R09417, EC 3.3.2.9). Catalysed by microsomal epoxide hydrolase: 134042084, EPHX1.
trans-3,4-Dihydro-3,4-dihydroxy-7,12-dimethylbenz[a]anthracene => (1aalpha,2beta,3alpha,11calpha)-1a,2,3,11c-Tetrahydro-6,11-dimethylbenzo[6,7]phenanthro[3,4-b]oxirene-2,3-diol. trans-3,4-Dihydro-3,4-dihydroxy-7,12-dimethylbenz[a]anthracene + Oxygen + NADPH + H+ <=> (1aalpha,2beta,3alpha,11calpha)-1a,2,3,11c-Tetrahydro-6,11-dimethylbenzo[6,7]phenanthro[3,4-b]oxirene-2,3-diol + H2O + NADP+ (R09418, EC 1.14.14.1). Catalysed by cytochrome P450 family 1 subfamily B1: 134041951.
4-(N-Nitrosomethylamino)-1-(3-pyridyl)-1-butanone => 4-(Methylnitrosamino)-1-(3-pyridyl)-1-butanol. 4-(N-Nitrosomethylamino)-1-(3-pyridyl)-1-butanone + NADPH + H+ <=> 4-(Methylnitrosamino)-1-(3-pyridyl)-1-butanol + NADP+ (R09420, EC 1.1.1.146, 1.1.1.184). Catalysed by carbonyl reductase 1: 134041421; corticosteroid 11-beta-dehydrogenase isozyme 1: HSD11B1 (134053965), HSD11B1L (134054409).
Links 4-(Methylnitrosamino)-1-(3-pyridyl)-1-butanol and 4-(Methylnitrosamino)-1-(3-pyridyl)-1-butanol glucuronide. 4-(Methylnitrosamino)-1-(3-pyridyl)-1-butanol + UDP-glucuronate <=> 4-(Methylnitrosamino)-1-(3-pyridyl)-1-butanol glucuronide + UDP (R09426, EC 2.4.1.17). Catalysed by glucuronosyltransferase: 134044512, 134052282, 134052283, 134052285, 134052286, 134052287, 134052288, 134052289, 134052348.
Links 4-(Methylnitrosamino)-1-(3-pyridyl)-1-butanol and NNAL-N-glucuronide. 4-(Methylnitrosamino)-1-(3-pyridyl)-1-butanol + UDP-glucuronate <=> NNAL-N-glucuronide + UDP (R09427, EC 2.4.1.17). Catalysed by glucuronosyltransferase: 134044512, 134052282, 134052283, 134052285, 134052286, 134052287, 134052288, 134052289, 134052348.
7,12-Dimethylbenz[a]anthracene => 7,12-Dimethylbenz[a]anthracene 5,6-oxide. 7,12-Dimethylbenz[a]anthracene + Oxygen + NADPH + H+ <=> 7,12-Dimethylbenz[a]anthracene 5,6-oxide + H2O + NADP+ (R09442, EC 1.14.14.1). Catalysed by cytochrome P450 family 1 subfamily B1: 134041951.
7,12-Dimethylbenz[a]anthracene 5,6-oxide => trans-5,6-Dihydro-5,6-dihydroxy-7,12-dimethylbenz[a]anthracene. 7,12-Dimethylbenz[a]anthracene 5,6-oxide + H2O <=> trans-5,6-Dihydro-5,6-dihydroxy-7,12-dimethylbenz[a]anthracene (R09443, EC 3.3.2.9). Catalysed by microsomal epoxide hydrolase: 134042084, EPHX1.

Name of this pathway: Metabolism of xenobiotics by cytochrome P450 - Cinclus cinclus (white-throated dipper)
KEGG pathway ccic00980
Class: Metabolism > Xenobiotics biodegradation and metabolism
